Organism: Medicago truncatula
Source: MapMan bin assignment (PLAZA 5.0)

Genes assigned to this bin (3):
- Medtr4g063060
- Medtr7g023260
- Medtr2g096340

MapMan bin: Protein biosynthesis > ribosome biogenesis > large ribosomal subunit (LSU) > LSU proteome > component RPL23a
Identifier: 17.1.2.1.24
Parent bin: Protein biosynthesis > ribosome biogenesis > large ribosomal subunit (LSU) > LSU proteome
